Organism: Vagococcus martis. Proteins placed by automatic annotation (unreviewed entries).

Other members. Genes: lspA (BW731_09850, A0A1V4DIN8)

Pathway: lipoprotein biosynthesis (signal peptide cleavage) (protein modification) in Vagococcus martis.
